Ubiquinone biosynthesis in Sphingomonas kyeonggiensis

Class: Cofactor biosynthesis. Proteins placed by automatic annotation (unreviewed entries).

Member: 4-hydroxybenzoate polyprenyltransferase (EC 2.5.1.39). Genes: ubiA (GGR46_003761, A0A7W6NXG9), ubiA (HNP52_001438, A0A7W7JZQ8)
  all-trans-octaprenyl diphosphate + 4-hydroxybenzoate = 4-hydroxy-3-(all-trans-octaprenyl)benzoate + diphosphate [RHEA:27782]
Member: 2-methoxy-6-polyprenyl-1,4-benzoquinol methylase (EC 2.1.1.201); demethylmenaquinone methyltransferase (EC 2.1.1.163). Genes: ubiE (GGR46_000470, A0A7W6NV06), ubiE (HNP52_002830, A0A7W7NTC9)
  a 2-methoxy-6-(all-trans-polyprenyl)benzene-1,4-diol + S-adenosyl-L-methionine = a 5-methoxy-2-methyl-3-(all-trans-polyprenyl)benzene-1,4-diol + S-adenosyl-L-homocysteine + H(+) [RHEA:28286]
  a 2-demethylmenaquinol + S-adenosyl-L-methionine = a menaquinol + S-adenosyl-L-homocysteine + H(+) [RHEA:42640]
Member: 3-demethylubiquinol 3-O-methyltransferase (EC 2.1.1.64); 2-polyprenyl-6-hydroxyphenol methylase (EC 2.1.1.222). Genes: ubiG (GGR46_003180, A0A7W6NXT1), ubiG (HNP52_001120, A0A7W7NRX8)
  a 3-demethylubiquinol + S-adenosyl-L-methionine = a ubiquinol + S-adenosyl-L-homocysteine + H(+) [RHEA:44380]
  a 3-(all-trans-polyprenyl)benzene-1,2-diol + S-adenosyl-L-methionine = a 2-methoxy-6-(all-trans-polyprenyl)phenol + S-adenosyl-L-homocysteine + H(+) [RHEA:31411]
Member: 3-demethoxyubiquinol 3-hydroxylase (EC 1.14.99.60). Genes: coq7 (GGR46_003160, A0A7W6JU48), coq7 (HNP52_001141, A0A7W7K0F1)
  a 5-methoxy-2-methyl-3-(all-trans-polyprenyl)benzene-1,4-diol + AH2 + O2 = a 3-demethylubiquinol + A + H2O [RHEA:50908]
Other members. Genes: GGR46_003261 (A0A7W6JU92), GGR46_000469 (A0A7W6NVT2), GGR46_000562 (A0A7W6NVY2), HNP52_001039 (A0A7W7JZM5), HNP52_002735 (A0A7W7K258), HNP52_002831 (A0A7W7NTA4)
